A KEGG organism pathway
Organism: Corynebacterium poyangense (Prokaryotes > Bacteria > Actinomycetota > Corynebacterium)
Genes are placed on KEGG's reference pathway by orthology. The organism may not use every step.

Reaction sequence 1:
Step 1: Pyruvate => (S)-2-Acetolactate. (S)-2-Acetolactate + CO2 <=> 2 Pyruvate (R00226, EC 2.2.1.6). Catalysed by acetolactate synthase I/II/III large subunit: GP475_08550, GP475_11195, GP475_05150; acetolactate synthase I/III small subunit: ilvN (GP475_05155).
Step 2: (S)-2-Acetolactate <=> 3-Hydroxy-3-methyl-2-oxobutanoic acid (R05071, EC 1.1.1.86). Catalysed by ketol-acid reductoisomerase: ilvC (GP475_05160).
Step 3: 3-Hydroxy-3-methyl-2-oxobutanoic acid <=> (R)-2,3-Dihydroxy-3-methylbutanoate. (R)-2,3-Dihydroxy-3-methylbutanoate + NADP+ <=> 3-Hydroxy-3-methyl-2-oxobutanoic acid + NADPH + H+ (R04440, EC 1.1.1.86). Catalysed by ketol-acid reductoisomerase: ilvC.
* Alternative to steps 2-3: (S)-2-Acetolactate => (R)-2,3-Dihydroxy-3-methylbutanoate. (R)-2,3-Dihydroxy-3-methylbutanoate + NADP+ <=> (S)-2-Acetolactate + NADPH + H+ (R04439, EC 1.1.1.86). Catalysed by ketol-acid reductoisomerase: ilvC.
Step 4: (R)-2,3-Dihydroxy-3-methylbutanoate => 3-Methyl-2-oxobutanoic acid. (R)-2,3-Dihydroxy-3-methylbutanoate <=> 3-Methyl-2-oxobutanoic acid + H2O (R04441, EC 4.2.1.9). Catalysed by dihydroxy-acid dehydratase: ilvD (GP475_05135).
Step 5: 3-Methyl-2-oxobutanoic acid => L-Valine. L-Valine + 2-Oxoglutarate <=> 3-Methyl-2-oxobutanoic acid + L-Glutamate (R01214, EC 2.6.1.42). Catalysed by branched-chain amino acid aminotransferase: GP475_08010.
Step 6: New starting compound: 2-Oxobutanoate => (S)-2-Aceto-2-hydroxybutanoate. Pyruvate + 2-Oxobutanoate <=> (S)-2-Aceto-2-hydroxybutanoate + CO2 (R08648, EC 2.2.1.6). Catalysed by acetolactate synthase I/II/III large subunit: GP475_08550, GP475_11195, GP475_05150; acetolactate synthase I/III small subunit: ilvN.
Step 7: (S)-2-Aceto-2-hydroxybutanoate <=> (R)-3-Hydroxy-3-methyl-2-oxopentanoate (R05069, EC 1.1.1.86). Catalysed by ketol-acid reductoisomerase: ilvC.
Step 8: (R)-3-Hydroxy-3-methyl-2-oxopentanoate <=> (R)-2,3-Dihydroxy-3-methylpentanoate. (R)-2,3-Dihydroxy-3-methylpentanoate + NADP+ <=> (R)-3-Hydroxy-3-methyl-2-oxopentanoate + NADPH + H+ (R05068, EC 1.1.1.86). Catalysed by ketol-acid reductoisomerase: ilvC.
Step 9: (R)-2,3-Dihydroxy-3-methylpentanoate => (S)-3-Methyl-2-oxopentanoic acid. (R)-2,3-Dihydroxy-3-methylpentanoate <=> (S)-3-Methyl-2-oxopentanoic acid + H2O (R05070, EC 4.2.1.9). Catalysed by dihydroxy-acid dehydratase: ilvD.
Step 10: (S)-3-Methyl-2-oxopentanoic acid => L-Isoleucine. L-Isoleucine + 2-Oxoglutarate <=> (S)-3-Methyl-2-oxopentanoic acid + L-Glutamate (R02199, EC 2.6.1.42). Catalysed by branched-chain amino acid aminotransferase: GP475_08010.

Reaction sequence 2:
Step 1: 3-Methyl-2-oxobutanoic acid + Acetyl-CoA => alpha-Isopropylmalate. alpha-Isopropylmalate + CoA <=> Acetyl-CoA + 3-Methyl-2-oxobutanoic acid + H2O (R01213, EC 2.3.3.13). Catalysed by 2-isopropylmalate synthase: leuA (GP475_01360).
Step 2: alpha-Isopropylmalate <=> (2R,3S)-3-Isopropylmalate. alpha-Isopropylmalate <=> 2-Isopropylmaleate + H2O (R03968, EC 4.2.1.33). Catalysed by 3-isopropylmalate/(R)-2-methylmalate dehydratase large subunit: leuC (GP475_05305); 3-isopropylmalate/(R)-2-methylmalate dehydratase small subunit: leuD (GP475_05310). Then: (2R,3S)-3-Isopropylmalate <=> 2-Isopropylmaleate + H2O (R04001, EC 4.2.1.33). Catalysed by 3-isopropylmalate/(R)-2-methylmalate dehydratase large subunit: leuC; 3-isopropylmalate/(R)-2-methylmalate dehydratase small subunit: leuD.
Step 3: (2R,3S)-3-Isopropylmalate => 4-Methyl-2-oxopentanoate. (2R,3S)-3-Isopropylmalate + NAD+ <=> (2S)-2-Isopropyl-3-oxosuccinate + NADH + H+ (R04426, EC 1.1.1.85). Catalysed by 3-isopropylmalate dehydrogenase: GP475_05190. Then: 4-Methyl-2-oxopentanoate + CO2 <=> (2S)-2-Isopropyl-3-oxosuccinate (R01652). Non-enzymatic.

Reaction sequence 3 (genes listed for only part of it):
Step 1: Pyruvate => (R)-2-Methylmalate. Reaction R07399. No gene is listed for this step.
Step 2: (R)-2-Methylmalate => 2-Methylmaleate. (R)-2-Methylmalate <=> 2-Methylmaleate + H2O (R03896, EC 4.2.1.35). Catalysed by 3-isopropylmalate/(R)-2-methylmalate dehydratase large subunit: leuC; 3-isopropylmalate/(R)-2-methylmalate dehydratase small subunit: leuD.
Step 3: 2-Methylmaleate => D-erythro-3-Methylmalate. 2-Methylmaleate + H2O <=> D-erythro-3-Methylmalate (R03898, EC 4.2.1.35). Catalysed by 3-isopropylmalate/(R)-2-methylmalate dehydratase large subunit: leuC; 3-isopropylmalate/(R)-2-methylmalate dehydratase small subunit: leuD.
Step 4: D-erythro-3-Methylmalate => 2-Oxobutanoate. 2-Oxobutanoate + CO2 + NADH + H+ <=> D-erythro-3-Methylmalate + NAD+ (R00994, EC 1.1.1.85). Catalysed by 3-isopropylmalate dehydrogenase: GP475_05190.

Further reactions:
* L-Threonine => 2-Oxobutanoate. L-Threonine <=> 2-Oxobutanoate + Ammonia (R00996, EC 4.3.1.19). Catalysed by threonine dehydratase: ilvA (GP475_07720).
* 3-Methyl-2-oxobutanoic acid <=> L-Valine. L-Valine + Pyruvate <=> 3-Methyl-2-oxobutanoic acid + L-Alanine (R01215, EC 2.6.1.66). Catalysed by alanine-synthesizing transaminase: GP475_11270.
* L-Leucine <=> 4-Methyl-2-oxopentanoate. L-Leucine + 2-Oxoglutarate <=> 4-Methyl-2-oxopentanoate + L-Glutamate (R01090, EC 2.6.1.42). Catalysed by branched-chain amino acid aminotransferase: GP475_08010.

Compounds on the reference map, across all species:
Pyruvate; Acetyl-CoA; 2-Oxobutanoate; L-Leucine; 3-Methyl-2-oxobutanoic acid; L-Valine; L-Threonine; 4-Methyl-2-oxopentanoate; L-Isoleucine; (S)-3-Methyl-2-oxopentanoic acid; 2-Methylmaleate; alpha-Isopropylmalate; (R)-2-Methylmalate; 2-Isopropylmaleate; 3-Hydroxy-3-methyl-2-oxobutanoic acid; (2S)-2-Isopropyl-3-oxosuccinate; (R)-2,3-Dihydroxy-3-methylbutanoate; (2R,3S)-3-Isopropylmalate; (S)-2-Aceto-2-hydroxybutanoate; (R)-2,3-Dihydroxy-3-methylpentanoate; (S)-2-Acetolactate; D-erythro-3-Methylmalate; (R)-3-Hydroxy-3-methyl-2-oxopentanoate

Name of this pathway: Valine, leucine and isoleucine biosynthesis - Corynebacterium poyangense
KEGG pathway cpoy00290
Class: Metabolism > Amino acid metabolism

Modules complete in this genome:
* Valine/isoleucine biosynthesis, pyruvate => valine / 2-oxobutanoate => isoleucine (M00019)
* Isoleucine biosynthesis, threonine => 2-oxobutanoate => isoleucine (M00570)
* Leucine biosynthesis, 2-oxoisovalerate => 2-oxoisocaproate (M00432)

Related pathways:
* Glycine, serine and threonine metabolism; Valine, leucine and isoleucine degradation; Pyruvate metabolism
